MapMan bin: RNA processing > organelle machinery > post-transcriptional gene expression regulation
Species: Triticum aestivum
Database: MapMan bin assignment (PLAZA 5.0)
Identifier: 16.11.5
Parent bin: RNA processing > organelle machinery
Child terms with annotated genes: RNA processing > organelle machinery > post-transcriptional gene expression regulation > plastidial mRNA chaperone (RLSB/BSF) (6); RNA processing > organelle machinery > post-transcriptional gene expression regulation > plastidial mRNA processing factor (SOT5) (3); RNA processing > organelle machinery > post-transcriptional gene expression regulation > plastidial mRNA processing factor (DG1) (3); RNA processing > organelle machinery > post-transcriptional gene expression regulation > plastidial mRNA processing factor (CRP1) (1); RNA processing > organelle machinery > post-transcriptional gene expression regulation > plastidial mRNA processing factor (PPR10) (6); RNA processing > organelle machinery > post-transcriptional gene expression regulation > plastidial transcript stability factor (HCF152) (2); RNA processing > organelle machinery > post-transcriptional gene expression regulation > plastidial transcript stability factor (HCF107) (3); RNA processing > organelle machinery > post-transcriptional gene expression regulation > plastidial RNA processing factor (PPR287) (3); RNA processing > organelle machinery > post-transcriptional gene expression regulation > mitochondrial transcript stability factor (MTSF1) (3); RNA processing > organelle machinery > post-transcriptional gene expression regulation > plastidial rRNA processing factor (SOT1) (3); RNA processing > organelle machinery > post-transcriptional gene expression regulation > plastidial RNA processing factor (SVR7) (3)

RNA processing > organelle machinery > post-transcriptional gene expression regulation > plastidial mRNA chaperone (RLSB/BSF) (6):
- LOC123061375 (protein PIGMENT DEFECTIVE 338, chloroplastic)
- LOC123064803 (protein PIGMENT DEFECTIVE 338, chloroplastic)
- LOC123070022 (protein PIGMENT DEFECTIVE 338, chloroplastic)
- LOC123078481 (protein PIGMENT DEFECTIVE 338, chloroplastic)
- LOC123142269 (protein PIGMENT DEFECTIVE 338, chloroplastic)
- LOC123182797 (protein PIGMENT DEFECTIVE 338, chloroplastic)

RNA processing > organelle machinery > post-transcriptional gene expression regulation > plastidial mRNA processing factor (SOT5) (3):
- LOC123061903 (pentatricopeptide repeat-containing protein At1g30610, chloroplastic)
- LOC123070592 (pentatricopeptide repeat-containing protein At1g30610, chloroplastic)
- LOC123078999 (pentatricopeptide repeat-containing protein At1g30610, chloroplastic)

RNA processing > organelle machinery > post-transcriptional gene expression regulation > plastidial mRNA processing factor (DG1) (3):
LOC123069116, LOC123077638, LOC123060552

RNA processing > organelle machinery > post-transcriptional gene expression regulation > plastidial mRNA processing factor (CRP1) (1):
LOC123044597

RNA processing > organelle machinery > post-transcriptional gene expression regulation > plastidial mRNA processing factor (PPR10) (6):
LOC123044357, LOC123052231, LOC123149362, LOC123156915, LOC123164939, TraesCS2A03G0405200

RNA processing > organelle machinery > post-transcriptional gene expression regulation > plastidial transcript stability factor (HCF152) (2):
- LOC123120548 (pentatricopeptide repeat-containing protein At3g09650, chloroplastic)
- LOC123103244 (pentatricopeptide repeat-containing protein At3g09650, chloroplastic)

RNA processing > organelle machinery > post-transcriptional gene expression regulation > plastidial transcript stability factor (HCF107) (3):
- LOC123085677 (protein high chlorophyll fluorescent 107)
- LOC123092335 (protein high chlorophyll fluorescent 107)
- LOC123097667 (protein high chlorophyll fluorescent 107)

RNA processing > organelle machinery > post-transcriptional gene expression regulation > plastidial RNA processing factor (PPR287) (3):
LOC123063655, LOC123080962, LOC123172480

RNA processing > organelle machinery > post-transcriptional gene expression regulation > mitochondrial transcript stability factor (MTSF1) (3):
- LOC123189599 (pentatricopeptide repeat-containing protein At1g06710, mitochondrial)
- LOC123045847 (pentatricopeptide repeat-containing protein At1g06710, mitochondrial)
- LOC123053723 (pentatricopeptide repeat-containing protein At1g06710, mitochondrial)

RNA processing > organelle machinery > post-transcriptional gene expression regulation > plastidial rRNA processing factor (SOT1) (3):
- LOC123123932 (pentatricopeptide repeat-containing protein At5g46580, chloroplastic)
- TraesCS4A03G0797600
- TraesCS5B03G1354300

RNA processing > organelle machinery > post-transcriptional gene expression regulation > plastidial RNA processing factor (SVR7) (3):
- LOC123085267 (pentatricopeptide repeat-containing protein ATP4 homolog, chloroplastic-like)
- LOC123092961 (pentatricopeptide repeat-containing protein ATP4 homolog, chloroplastic)
- LOC123098233 (pentatricopeptide repeat-containing protein ATP4 homolog, chloroplastic)
